Predicted complex MLPH-RAB27A-RAB27B-RPH3AL and others
Organism: Homo sapiens
Complex Portal accession: CPX-19845

Components:
RAB27B (Ras-related protein Rab-27B, UniProt O00194)
RAB27A (Ras-related protein Rab-27A, UniProt P51159)
SYTL3 (Synaptotagmin-like protein 3, UniProt Q4VX76)
SYTL1 (Synaptotagmin-like protein 1, UniProt Q8IYJ3)
SYTL5 (Synaptotagmin-like protein 5, UniProt Q8TDW5)
SYTL4 (Synaptotagmin-like protein 4, UniProt Q96C24)
MLPH (Melanophilin, UniProt Q9BV36)
SYTL2 (Synaptotagmin-like protein 2, UniProt Q9HCH5)
RPH3AL (Rab effector Noc2, UniProt Q9UNE2)

hu.MAP: huMAP3_01476.1
Evidence: machine learning method evidence used in automatic assertion (ECO:0008004)